(S)-3-hydroxy-3-methylglutaryl-CoA degradation in Liparis tanakae

Class: Metabolic intermediate metabolism. Proteins placed by automatic annotation (unreviewed entries).

Sub-pathway: acetoacetate from (S)-3-hydroxy-3-methylglutaryl-CoA
Step 1 of 1: hydroxymethylglutaryl-CoA lyase (EC 4.1.3.4). Genes: hmgcll1 (EYF80_059543, A0A4Z2ENH5), HMGCL (EYF80_006721, A0A4Z2IZV8)
  (3S)-3-hydroxy-3-methylglutaryl-CoA = acetoacetate + acetyl-CoA [RHEA:24404]
